Methionine biosynthesis in Candidatus Lokiarchaeum ossiferum

Genome GCA_025839675.1 (Asgardarchaeota); 6 of 10 orthologous groups present.

- ThrA, Homoserine dehydrogenase (COG0460; EC 1.1.1.3): NEF87_003455 (UYP47170.1, 338 aa)
  (1) L-homoserine + NAD(+) = L-aspartate 4-semialdehyde + NADH + H(+). (2) L-homoserine + NADP(+) = L-aspartate 4-semialdehyde + NADPH + H(+)
- MetC, Cystathionine gamma-synthase (COG0626; EC 2.5.1.48): NEF87_001660 (UYP45375.1, 389 aa)
  O-succinyl-L-homoserine + L-cysteine = L,L-cystathionine + succinate + H(+)
- MET2, Homoserine O-acetyltransferase (COG2021; EC 2.3.1.31): NEF87_001977 (UYP45692.1, 371 aa)
  L-homoserine + acetyl-CoA = O-acetyl-L-homoserine + CoA
- MET17, O-acetylhomoserine sulfhydrylase (COG2873; EC 2.5.1.49): NEF87_001976 (UYP45691.1, 432 aa)
  O-acetyl-L-homoserine + methanethiol = L-methionine + acetate + H(+)
- MetE, Methionine synthase II (cobalamin-independent) (COG0620; EC 2.1.1.14): NEF87_004742 (UYP48457.1, 358 aa)
  5-methyltetrahydropteroyltri-L-glutamate + L-homocysteine = tetrahydropteroyltri-L-glutamate + L-methionine
- MetK2, Archaeal S-adenosylmethionine synthetase (COG1812; EC 2.5.1.6): NEF87_002542 (UYP46257.1, 408 aa)
  L-methionine + ATP + H2O = S-adenosyl-L-methionine + phosphate + diphosphate
Not found in this genome: MetA (COG1897), MetH1 (COG0646), MetH2 (COG1410), MetK (COG0192)
